Organism: Oropetium thomaeum
Source: MapMan bin assignment (PLAZA 5.0)

Genes assigned to this bin (1):
- Ot_Chr2_gn32745

MapMan bin: Secondary metabolism > phenolics > flavonoid biosynthesis > isoflavonoids > isoflavone synthase
Identifier: 9.2.2.9.1
Parent bin: Secondary metabolism > phenolics > flavonoid biosynthesis > isoflavonoids
